MapMan bin: Protein homeostasis > protein quality control > smallHsp holdase chaperone activities > class-P protein
Species: Ceratophyllum demersum
Database: MapMan bin assignment (PLAZA 5.0)
Identifier: 19.1.8.11
Parent bin: Protein homeostasis > protein quality control > smallHsp holdase chaperone activities

Genes assigned to this bin (1):
- CDE05G0669
